NAD biosynthesis in Dolichospermum flos-aquae CCAP 1403 13F

Genome GCF_012516395.1 (Cyanobacteriota); 6 of 9 orthologous groups present.

- NadB, Aspartate oxidase (COG0029; EC 1.4.3.16): HGD76_RS16125 (WP_168696385.1, 568 aa)
- NadA, Quinolinate synthase (COG0379; EC 2.5.1.72): HGD76_RS15520 (WP_168696320.1, 321 aa)
- NadC, Nicotinate-nucleotide pyrophosphorylase (COG0157; EC 2.4.2.19): HGD76_RS06075 (WP_168695257.1, 293 aa)
- NadD, Nicotinate mononucleotide adenylyltransferase (COG1057; EC 2.7.7.18): HGD76_RS18890 (WP_148765656.1, 196 aa)
- NadE, NAD+ synthase (COG0171; EC 6.3.1.5): HGD76_RS18900 (WP_168696681.1, 563 aa)
- PncC, Nicotinamide mononucleotide deamidase (COG1546; EC 3.5.1.42): HGD76_RS08400 (WP_168695499.1, 436 aa)
Not found in this genome: PncB (COG1488), NadR (COG1056), NadR3 (COG3172)
